A KEGG organism pathway
Organism: Candidatus Nitrotoga sp. AM1P (Prokaryotes > Bacteria > Betaproteobacteria > Nitrotoga)
Projected from a reference pathway through KEGG orthologs, so not all of it need apply to this organism.

Reaction sequence 1:
Step 1: L-Serine <=> O-Acetyl-L-serine. L-Serine + Acetyl-CoA <=> O-Acetyl-L-serine + CoA (R00586, EC 2.3.1.30). Catalysed by serine O-acetyltransferase: cysE (W01_23210).
Step 2: O-Acetyl-L-serine + Hydrogen sulfide => L-Cysteine. O-Acetyl-L-serine + Hydrogen sulfide <=> L-Cysteine + Acetate (R00897, EC 2.5.1.47). Catalysed by cysteine synthase: cysK_1 (W01_13420), cysK_2 (W01_13990).

Reaction sequence 2 (genes listed for only part of it):
Step 1: L-Aspartate => 4-Phospho-L-aspartate. ATP + L-Aspartate <=> ADP + 4-Phospho-L-aspartate (R00480, EC 2.7.2.4). Catalysed by aspartate kinase: W01_09020.
Step 2: 4-Phospho-L-aspartate => L-Aspartate 4-semialdehyde. L-Aspartate 4-semialdehyde + Orthophosphate + NADP+ <=> 4-Phospho-L-aspartate + NADPH + H+ (R02291, EC 1.2.1.11). Catalysed by aspartate-semialdehyde dehydrogenase: asd (W01_12810).
Step 3: L-Aspartate 4-semialdehyde <=> L-Homoserine. L-Homoserine + NAD+ <=> L-Aspartate 4-semialdehyde + NADH + H+ (R01773, EC 1.1.1.3). Catalysed by homoserine dehydrogenase: hom (W01_15360). Alternatively: L-Homoserine + NADP+ <=> L-Aspartate 4-semialdehyde + NADPH + H+ (R01775, EC 1.1.1.3). Catalysed by homoserine dehydrogenase: hom.
Step 4: L-Homoserine <=> O-Succinyl-L-homoserine. Succinyl-CoA + L-Homoserine <=> CoA + O-Succinyl-L-homoserine (R01777, EC 2.3.1.46). Catalysed by homoserine O-acetyltransferase/O-succinyltransferase: metX (W01_01750).
Step 5: O-Succinyl-L-homoserine => L-Cystathionine. Reaction R03260. No gene is listed for this step.
Step 6: From the product of step 3: L-Homoserine => O-Phospho-L-homoserine. Reaction R01771. No gene is listed for this step.
Step 7: O-Phospho-L-homoserine => L-Cystathionine. Reaction R13363. No gene is listed for this step.
Step 8: L-Cystathionine => L-Homocysteine. L-Cystathionine + H2O <=> L-Homocysteine + Ammonia + Pyruvate (R01286, EC 4.4.1.13). Catalysed by cysteine-S-conjugate beta-lyase: PatB (W01_23120).
Step 9: L-Homocysteine => L-Methionine. 5-Methyltetrahydrofolate + L-Homocysteine <=> Tetrahydrofolate + L-Methionine (R00946, EC 2.1.1.13). Catalysed by 5-methyltetrahydrofolate--homocysteine methyltransferase: metH (W01_22570). Alternatively: 5-Methyltetrahydropteroyltri-L-glutamate + L-Homocysteine <=> Tetrahydropteroyltri-L-glutamate + L-Methionine (R04405, EC 2.1.1.14). Catalysed by 5-methyltetrahydropteroyltriglutamate--homocysteine methyltransferase: metE (W01_00960).

Reaction sequence 3 (genes listed for only part of it):
Step 1: L-Methionine => S-Adenosyl-L-methionine. Orthophosphate + Diphosphate + S-Adenosyl-L-methionine <=> ATP + L-Methionine + H2O (R00177, EC 2.5.1.6). Catalysed by S-adenosylmethionine synthetase: metK_1 (W01_18400), metK_2 (W01_21470).
Step 2: S-Adenosyl-L-methionine => S-Adenosyl-L-homocysteine. Reaction R04858. No gene is listed for this step.
Step 3: S-Adenosyl-L-homocysteine => L-Homocysteine. S-Adenosyl-L-homocysteine + H2O <=> Adenosine + L-Homocysteine (R00192, EC 3.13.2.1). Catalysed by adenosylhomocysteinase: ahcY (W01_13020).
Step 4: L-Serine + L-Homocysteine => L-Cystathionine. Reaction R01290. No gene is listed for this step.

Further reactions:
* S-Adenosylmethioninamine => 5'-Methylthioadenosine. S-Adenosylmethioninamine + Putrescine <=> 5'-Methylthioadenosine + Spermidine (R01920, EC 2.5.1.16). Catalysed by spermidine synthase: W01_06880.
* 5'-Methylthioadenosine => S-Methyl-5-thio-D-ribose 1-phosphate. 5'-Methylthioadenosine + Orthophosphate <=> Adenine + S-Methyl-5-thio-D-ribose 1-phosphate (R01402, EC 2.4.2.28). Catalysed by 5'-methylthioadenosine phosphorylase: mtnP (W01_11240); purine-nucleoside/S-methyl-5'-thioadenosine phosphorylase / adenosine deaminase: W01_26480.
* S-Methyl-5-thio-D-ribose 1-phosphate <=> S-Methyl-5-thio-D-ribulose 1-phosphate (R04420, EC 5.3.1.23). Catalysed by methylthioribose-1-phosphate isomerase: mtnA (W01_11210).
* 5'-S-Methyl-5'-thioinosine => S-Methyl-5-thio-D-ribose 1-phosphate. 5'-S-Methyl-5'-thioinosine + Orthophosphate <=> Hypoxanthine + S-Methyl-5-thio-D-ribose 1-phosphate (R09668, EC 2.4.2.44). Catalysed by 5'-methylthioinosine phosphorylase: W01_05950.
* S-Adenosyl-L-methionine => N-Acyl-L-homoserine lactone + 5'-Methylthioadenosine. Acyl-[acyl-carrier protein] + S-Adenosyl-L-methionine <=> Acyl-carrier protein + 5'-Methylthioadenosine + N-Acyl-L-homoserine lactone (R08940, EC 2.3.1.184). Catalysed by acyl homoserine lactone synthase: lasI (W01_04680).
* L-Homoserine => O-Acetyl-L-homoserine. Acetyl-CoA + L-Homoserine <=> CoA + O-Acetyl-L-homoserine (R01776, EC 2.3.1.31). Catalysed by homoserine O-acetyltransferase/O-succinyltransferase: metX.
* 2-Oxobutanoate <=> (S)-2-Aminobutanoate. (S)-2-Aminobutanoate + 2-Oxoglutarate <=> 2-Oxobutanoate + L-Glutamate (R10991, EC 2.6.1.42). Catalysed by branched-chain amino acid aminotransferase: ilvE (W01_25540).
* (S)-2-Aminobutanoate => gamma-L-Glutamyl-L-2-aminobutyrate. ATP + L-Glutamate + (S)-2-Aminobutanoate <=> ADP + Orthophosphate + gamma-L-Glutamyl-L-2-aminobutyrate (R10993, EC 6.3.2.2). Catalysed by glutamate---cysteine ligase: gshA (W01_01520).
* O-Succinyl-L-homoserine => L-Homocysteine. O-Succinyl-L-homoserine + Hydrogen sulfide <=> L-Homocysteine + Succinate (R01288, EC 2.5.1.-). Catalysed by O-succinylhomoserine sulfhydrylase: metZ (W01_07940).
* L-Cysteine <=> Pyruvate. L-Cysteine + H2O <=> Hydrogen sulfide + Pyruvate + Ammonia (R00782, EC 4.4.1.13). Catalysed by cysteine-S-conjugate beta-lyase: PatB.
* 3-Sulfino-L-alanine => 3-Sulfinylpyruvate. 3-Sulfino-L-alanine + 2-Oxoglutarate <=> 3-Sulfinylpyruvate + L-Glutamate (R02619, EC 2.6.1.1). Catalysed by aspartate aminotransferase: aspC (W01_09650).
* Mercaptopyruvate => 3-Mercaptolactate. 3-Mercaptolactate + NAD+ <=> Mercaptopyruvate + NADH + H+ (R03104, EC 1.1.1.27). Catalysed by L-lactate dehydrogenase: ldh (W01_23730).
* L-Cysteine <=> Mercaptopyruvate. L-Cysteine + 2-Oxoglutarate <=> Mercaptopyruvate + Glutamate (R00896, EC 2.6.1.1). Catalysed by aspartate aminotransferase: aspC.
* L-Cysteate <=> 3-Sulfopyruvate. L-Cysteate + 2-Oxoglutarate <=> 3-Sulfopyruvate + L-Glutamate (R02433, EC 2.6.1.1). Catalysed by aspartate aminotransferase: aspC.
* L-Cystine => Thiocysteine. L-Cystine + H2O <=> Pyruvate + Ammonia + Thiocysteine (R02408, EC 4.4.1.13). Catalysed by cysteine-S-conjugate beta-lyase: PatB.
* O-Phospho-L-serine <=> 3-Phosphonooxypyruvate. O-Phospho-L-serine + 2-Oxoglutarate <=> 3-Phosphonooxypyruvate + L-Glutamate (R04173, EC 2.6.1.52). Catalysed by phosphoserine aminotransferase: serC (W01_07390).
* 3-Phosphonooxypyruvate <=> 3-Phospho-D-glycerate. 3-Phospho-D-glycerate + NAD+ <=> 3-Phosphonooxypyruvate + NADH + H+ (R01513, EC 1.1.1.95). Catalysed by D-3-phosphoglycerate dehydrogenase / 2-oxoglutarate reductase: W01_07380.
* O-Phospho-L-serine => L-Cysteine. O-Phospho-L-serine + Hydrogen sulfide <=> L-Cysteine + Orthophosphate (R07274, EC 2.5.1.47). Catalysed by cysteine synthase: cysK_1, cysK_2.
* O-Acetyl-L-serine => S-Sulfo-L-cysteine. O-Acetyl-L-serine + Thiosulfate <=> S-Sulfo-L-cysteine + Acetate (R03132, EC 2.5.1.144). Catalysed by S-sulfo-L-cysteine synthase (O-acetyl-L-serine-dependent): cysM (W01_06110).
* (2R)-3-Sulfolactate <=> 3-Sulfopyruvate. (2R)-3-Sulfolactate + NAD+ <=> 3-Sulfopyruvate + NADH + H+ (R07136, EC 1.1.1.37). Catalysed by malate dehydrogenase: mdh (W01_07550).

Name of this pathway: Cysteine and methionine metabolism - Candidatus Nitrotoga sp. AM1P
KEGG pathway nim00270
Class: Metabolism > Amino acid metabolism

Cysteine and methionine are sulfur-containing amino acids. Cysteine is synthesized from serine through different pathways in different organism groups. In bacteria and plants, cysteine is converted from serine (via acetylserine) by transfer of hydrogen sulfide. In animals, methionine-derived homocysteine is used as sulfur source and its condensation product with serine (cystathionine) is converted to cysteine. Cysteine is metabolized to pyruvate in multiple routes. Methionine is an essential amino acid, which animals cannot synthesize. In bacteria and plants, methionine is synthesized from aspartate. S-Adenosylmethionine (SAM), synthesized from methionine and ATP, is a methyl group donor in many important transfer reactions including DNA methylation for regulation of gene expression. SAM may also be used to regenerate methionine in the methionine salvage pathway.

Modules complete in this genome:
* Cysteine biosynthesis, serine => cysteine (M00021)
